Murein Biosynthesis in Chryseobacterium caeni DSM 17710
Subsystem of EMBL GEMs Chryseobacterium caeni DSM 17710, a genome-scale metabolic model of Chryseobacterium caeni DSM 17710. It holds 10 reactions and 5 genes.
The model file names no subsystems; reactions are grouped by the subsystem or pathway that their identifiers have in BiGG, VMH, KEGG or MetaCyc, so a group may be only a fragment of its pathway.

- H2O + Two linked disacharide pentapeptide and tripeptide murein units (uncrosslinked, middle of chain) → D-Alanine + Two linked disacharide tetrapeptide and tripeptide murein units (uncrosslinked, middle of chain) in the periplasm. Murein D,D-carboxypeptidase (murein5p3p) (periplasm) (EC 3.4.16.4), encoded by WP_027382398.1.
- 2 Undecaprenyl-diphospho-N-acetylmuramoyl-(N-acetylglucosamine)-L-ala-D-glu-meso-2,6-diaminopimeloyl-D-ala-D-ala [cytosol] → 2 H+ [cytosol] + 2 Undecaprenyl diphosphate [cytosol] + Two linked disacharide pentapeptide murein units (uncrosslinked, middle of chain) [periplasm]. Murein polymerizing transglycosylase, encoded by WP_027383027.1 or WP_027383077.1 or WP_027384898.1.
- Two linked disacharide pentapeptide murein units (uncrosslinked, middle of chain) → D-Alanine + Two disacharide linked murein units, pentapeptide crosslinked tetrapeptide (A2pm->D-ala) (middle of chain) in the periplasm. Murein crosslinking transpeptidase 1A:(A2pm->D-ala) (periplasm), encoded by WP_027383077.1 or WP_027383136.1.
- H2O + Two disacharide linked murein units, pentapeptide crosslinked tetrapeptide (A2pm->D-ala) (middle of chain) → D-Alanine + Two disacharide linked murein units, tetrapeptide corsslinked tetrapeptide (A2pm->D-ala) (middle of chain) in the periplasm. Murein D,D-carboxypeptidase (murein5px4p) (periplasm) (EC 3.4.16.4), encoded by WP_027382398.1.
- Two linked disacharide pentapeptide murein units (uncrosslinked, middle of chain) → D-Alanyl-D-alanine + Two disacharide linked murein units, pentapeptide corsslinked tripeptide (A2pm->A2pm) (middle of chain) in the periplasm. Murein crosslinking transpeptidase 1B:(A2pm->A2pm) (periplasm), encoded by WP_027383077.1 or WP_027383136.1.
- H2O + Two linked disacharide pentapeptide murein units (uncrosslinked, middle of chain) → D-Alanine + Two linked disacharide pentapeptide and tetrapeptide murein units (uncrosslinked, middle of chain) in the periplasm. Murein D,D-carboxypeptidase (murein5p5p) (periplasm) (EC 3.4.16.4), encoded by WP_027382398.1.
- H2O + Two linked disacharide pentapeptide and tetrapeptide murein units (uncrosslinked, middle of chain) → D-Alanine + Two linked disacharide tetrapeptide murein units (uncrosslinked, middle of chain) in the periplasm. Murein D,D-carboxypeptidase (murein5p4p) (periplasm) (EC 3.4.16.4), encoded by WP_027382398.1.
- Undecaprenyl-diphospho-N-acetylmuramoyl-(N-acetylglucosamine)-L-ala-D-glu-meso-2,6-diaminopimeloyl-D-ala-D-ala [cytosol] + Two linked disacharide pentapeptide murein units (uncrosslinked, middle of chain) [periplasm] → H+ [cytosol] + Undecaprenyl diphosphate [cytosol] + Three linked disacharide pentapeptide murein units (uncrosslinked, middle of chain) [periplasm]. Murein polymerizing transglycosylase 2 (three linked units), encoded by WP_027383077.1 or WP_027384898.1.
- Three linked disacharide pentapeptide murein units (uncrosslinked, middle of chain) → 2 D-Alanine + Three disacharide linked murein units (pentapeptide crosslinked tetrapeptide (A2pm->D-ala) tetrapeptide corsslinked tetrapeptide (A2pm->D-ala)) (middle of chain) in the periplasm. Murein crosslinking transpeptidase 1A:(A2pm->D-ala) (periplasm), encoded by WP_027383077.1 or WP_027383136.1.
- H2O + Three disacharide linked murein units (pentapeptide crosslinked tetrapeptide (A2pm->D-ala) tetrapeptide corsslinked tetrapeptide (A2pm->D-ala)) (middle of chain) → D-Alanine + Three disacharide linked murein units (tetrapeptide crosslinked tetrapeptide (A2pm->D-ala) & tetrapeptide corsslinked tetrapeptide (A2pm->D-ala)) (middle of chain) in the periplasm. Murein D,D-carboxypeptidase (murein5px4px4p) (periplasm) (EC 3.4.16.4), encoded by WP_027382398.1.

Genes: WP_027383077.1, WP_027383136.1, WP_027382398.1, WP_027383027.1, WP_027384898.1